Organism: Beta vulgaris
Source: MapMan bin assignment (PLAZA 5.0)

Indole-3-pyruvic acid (IPyA) pathway (10):
EL10Ac2g02556, EL10Ac2g04085, EL10Ac2g04821, EL10Ac3g06741, EL10Ac5g10687, EL10Ac6g13778, EL10Ac7g17370, EL10Ac7g17740, EL10Ac8g18496, EL10Ac8g18497

Indole-3-acetamide (IAM) pathway (1):
EL10Ac4g09339

MapMan bin: Phytohormone action > auxin > biosynthesis
Identifier: 11.2.1
Parent bin: Phytohormone action > auxin
Child terms with annotated genes: Phytohormone action > auxin > biosynthesis > indole-3-pyruvic acid (IPyA) pathway (10); Phytohormone action > auxin > biosynthesis > indole-3-acetamide (IAM) pathway (1)
